Lipoprotein biosynthesis (signal peptide cleavage) in Paramagnetospirillum magnetotacticum MS-1

Class: Protein modification. Proteins placed by automatic annotation (unreviewed entries).

Other members. Genes: lspA (CCC_01889, A0A0C2V216), lspA (CCC_00145, A0A0C2YBI1)
